Organism: Pseudomonas guineae. Proteins placed by automatic annotation (unreviewed entries).

Member: thymidylate synthase (EC 2.1.1.45). Genes: thyA (SAMN05216206_1217, A0A1I3EZ80)
  dUMP + (6R)-5,10-methylene-5,6,7,8-tetrahydrofolate = 7,8-dihydrofolate + dTMP [RHEA:12104]

Pathway: dTTP biosynthesis (pyrimidine metabolism) in Pseudomonas guineae.
